A KEGG organism pathway
Organism: Claveliimonas bilis (Prokaryotes > Bacteria > Clostridia > Claveliimonas)
Genes are placed on KEGG's reference pathway by orthology. The organism may not use every step.

[Reactions]
Chloroacetaldehyde => Chloroacetic acid. Chloroacetaldehyde + NAD+ + H2O <=> Chloroacetic acid + NADH + H+ (R05286, EC 1.2.1.3). Catalysed by aldehyde dehydrogenase (NAD+): EUBC25_06330.
trans-3-Chloro-2-propene-1-ol => trans-3-Chloroallyl aldehyde. trans-3-Chloro-2-propene-1-ol + NAD+ <=> trans-3-Chloroallyl aldehyde + NADH + H+ (R05233, EC 1.1.1.1). Catalysed by acetaldehyde dehydrogenase / alcohol dehydrogenase: adhE1 (EUBC25_08560).
trans-3-Chloroallyl aldehyde => trans-3-Chloroacrylic acid. trans-3-Chloroallyl aldehyde + H2O <=> trans-3-Chloroacrylic acid + 2 H+ (R05237, EC 1.2.1.3). Catalysed by aldehyde dehydrogenase (NAD+): EUBC25_06330.
cis-3-Chloro-2-propene-1-ol => cis-3-Chloroallyl aldehyde. cis-3-Chloro-2-propene-1-ol + NAD+ <=> cis-3-Chloroallyl aldehyde + NADH + H+ (R05234, EC 1.1.1.1). Catalysed by acetaldehyde dehydrogenase / alcohol dehydrogenase: adhE1.
cis-3-Chloroallyl aldehyde => cis-3-Chloroacrylic acid. cis-3-Chloroallyl aldehyde + H2O <=> cis-3-Chloroacrylic acid + 2 H+ (R05238, EC 1.2.1.3). Catalysed by aldehyde dehydrogenase (NAD+): EUBC25_06330.

The pathway described above: Chloroalkane and chloroalkene degradation - Claveliimonas bilis
KEGG pathway cbil00625
Class: Metabolism > Xenobiotics biodegradation and metabolism
